9627 (GEMsforTrophicLevels): Isolated
Organism: Vulpes vulpes
145 reactions and 911 genes.

- fatty acid-ligands + PPARA → activation-ppara in the nucleus. HMR_0024, encoded by (TBL1XR1 and TBL1X and HDAC3 and NCOR2 and NCOR1) or (CREBBP and NCOA3 and NCOA2) or (SIN3A and NCOR2) or (SIN3A and NCOR1) or (SIN3A and HDAC3 and NCOR2 and NCOR1) or NR1D1 or GRHL1 or RORA or ENSVVUG00000003527 or NCOA6 or SMARCD3 or FHL2 or NCOA1 or HELZ2 or SIN3B or ENSVVUG00000017717 or TGS1 or CHD9 or ANKRD1 or PPARA or RXRA or FABP1.
- cocaine + H2O → benzoate + ecgonine-methyl ester + H+ in the cytosol. Carboxylesterase (EC 3.1.1.1, 3.1.1.84, 3.1.1.56), encoded by CES2 or CES5A.
- cocaine + H2O → benzoate + ecgonine-methyl ester + H+ in the endoplasmic reticulum. HMR_8645 (EC 3.1.1.84), encoded by CES2.
- ecgonine-methyl ester + H2O → ecgonine + H+ + methanol in the endoplasmic reticulum. HMR_8648 (EC 3.1.1.3), encoded by AADAC.
- 8-peroxy-docosahexaenoate + H+ ⇌ DHA + O2- in the cytosol. HMR_1404, no gene assigned. PMID 10694406.
- 7-peroxy-docosahexaenoate + H+ ⇌ DHA + O2- in the cytosol. HMR_1403, no gene assigned. PMID 10694406.
- DHA + O2- → 10-peroxy-docosahexaenoate + H+ in the cytosol. HMR_1405, no gene assigned. PMID 10694406.
- 10-peroxy-docosahexaenoate + ascorbate + O2 → 14-hydroperoxy-H4-neuroprostane + monodehydroascorbate in the cytosol. HMR_1415, no gene assigned. PMID 12088281, 10694406.
- 14-hydroperoxy-H4-neuroprostane + ascorbate ⇌ 14-hydroxy-E4-neuroprostane + dehydroascorbic acid + H2O in the cytosol. HMR_1428, no gene assigned. PMID 12088281, 10694406.
- 7-hydroperoxy-H4-neuroprostane + ascorbate ⇌ 7-hydroxy-E4-neuroprostane + dehydroascorbic acid + H2O in the cytosol. HMR_1420, no gene assigned. PMID 10694406, 12088281.
- 7-hydroperoxy-H4-neuroprostane + ascorbate ⇌ 7-hydroxy-D4-neuroprostane + dehydroascorbic acid + H2O in the cytosol. HMR_1421, no gene assigned. PMID 12088281, 10694406.
- 10-hydroperoxy-H4-neuroprostane + ascorbate ⇌ 10-hydroxy-E4-neuroprostane + dehydroascorbic acid + H2O in the cytosol. HMR_1422, no gene assigned. PMID 12088281, 10694406.
- 10-hydroperoxy-H4-neuroprostane + ascorbate ⇌ 10-hydroxy-D4-neuroprostane + dehydroascorbic acid + H2O in the cytosol. HMR_1423, no gene assigned. PMID 12088281, 10694406.
- 11-hydroperoxy-H4-neuroprostane + ascorbate ⇌ 11-hydroxy-E4-neuroprostane + dehydroascorbic acid + H2O in the cytosol. HMR_1424, no gene assigned. PMID 10694406, 12088281.
- 11-hydroperoxy-H4-neuroprostane + ascorbate ⇌ 11-hydroxy-D4-neuroprostane + dehydroascorbic acid + H2O in the cytosol. HMR_1425, no gene assigned. PMID 12088281, 10694406.
- 13-hydroperoxy-H4-neuroprostane + ascorbate ⇌ 13-hydroxy-E4-neuroprostane + dehydroascorbic acid + H2O in the cytosol. HMR_1426, no gene assigned. PMID 12088281, 10694406.
- 14-hydroperoxy-H4-neuroprostane + ascorbate ⇌ 14-hydroxy-D4-neuroprostane + dehydroascorbic acid + H2O in the cytosol. HMR_1429, no gene assigned. PMID 12088281, 10694406.
- 20-hydroperoxy-H4-neuroprostane + ascorbate ⇌ 20-hydroxy-D4-neuroprostane + dehydroascorbic acid + H2O in the cytosol. HMR_1432, no gene assigned. PMID 12088281, 10694406.
- 20-hydroperoxy-H4-neuroprostane + ascorbate ⇌ 20-hydroxy-E4-neuroprostane + dehydroascorbic acid + H2O in the cytosol. HMR_1433, no gene assigned. PMID 12088281, 10694406.
- dehydroascorbic acid + H2O + peptidylamidoglycolate ⇌ ascorbate + O2 + peptidylglycine in the cytosol. HMR_9542 (EC 1.14.17.3), encoded by PAM.
- 11-peroxy-docosahexaenoate + H+ ⇌ DHA + O2- in the cytosol. HMR_1406, no gene assigned. PMID 10694406.
- 14-peroxy-docosahexaenoate + H+ ⇌ DHA + O2- in the cytosol. HMR_1407, no gene assigned. PMID 10694406.
- 16-peroxy-docosahexaenoate + H+ ⇌ DHA + O2- in the cytosol. HMR_1408, no gene assigned. PMID 10694406.
- 17-peroxy-docosahexaenoate + H+ ⇌ DHA + O2- in the cytosol. HMR_1409, no gene assigned. PMID 10694406.
- 2 DHA + 3 O2 → 11-peroxy-docosahexaenoate + 4-hydroperoxy-H4-neuroprostane + H+ in the cytosol. HMR_1410, no gene assigned. PMID 12088281, 10694406.
- 4-hydroperoxy-H4-neuroprostane + 2 H+ ⇌ 4-hydroxy-D4-neuroprostane + H2O in the cytosol. HMR_1418, no gene assigned. PMID 12088281, 10694406.
- 4-hydroperoxy-H4-neuroprostane + 2 H+ ⇌ 4-hydroxy-E4-neuroprostane + H2O in the cytosol. HMR_1419, no gene assigned. PMID 12088281, 10694406.
- 2 DHA + 3 O2 → 11-peroxy-docosahexaenoate + 7-hydroperoxy-H4-neuroprostane + H+ in the cytosol. HMR_1411, no gene assigned. PMID 12088281, 10694406.
- 2 DHA + 3 O2 → 10-hydroperoxy-H4-neuroprostane + 14-peroxy-docosahexaenoate + H+ in the cytosol. HMR_1412, no gene assigned. PMID 12088281, 10694406.
- 2 DHA + 3 O2 → 11-hydroperoxy-H4-neuroprostane + 7-peroxy-docosahexaenoate + H+ in the cytosol. HMR_1413, no gene assigned. PMID 12088281, 10694406.
- 2 DHA + 3 O2 → 13-hydroperoxy-H4-neuroprostane + 17-peroxy-docosahexaenoate + H+ in the cytosol. HMR_1414, no gene assigned. PMID 12088281, 10694406.
- 13-hydroperoxy-H4-neuroprostane + 2 H+ ⇌ 13-hydroxy-D4-neuroprostane + H2O in the cytosol. HMR_1427, no gene assigned. PMID 12088281, 10694406.
- 2 DHA + 3 O2 → 14-peroxy-docosahexaenoate + 17-hydroperoxy-H4-neuroprostane + H+ in the cytosol. HMR_1416, no gene assigned. PMID 12088281, 10694406.
- 17-hydroperoxy-H4-neuroprostane + 2 H+ ⇌ 17-hydroxy-E4-neuroprostane + H2O in the cytosol. HMR_1430, no gene assigned. PMID 12088281, 10694406.
- 17-hydroperoxy-H4-neuroprostane + 2 H+ ⇌ 17-hydroxy-D4-neuroprostane + H2O in the cytosol. HMR_1431, no gene assigned. PMID 12088281, 10694406.
- 2 DHA + 3 O2 → 16-peroxy-docosahexaenoate + 20-hydroperoxy-H4-neuroprostane + H+ in the cytosol. HMR_1417, no gene assigned. PMID 12088281, 10694406.
- dextrin + H2O → dextrin(n-1) + glucose in the cytosol. HMR_9464 (EC 3.2.1.3, 3.2.1.10), encoded by KANSL3 or SAP130 or EIF4EBP3 or ENSVVUG00000015501 or SETD5 or MGAM or SI.
- H2O + isomaltose → 2 glucose in the extracellular. HMR_9465 (EC 3.2.1.10), encoded by SI. PMID 17194452.
- 1-deoxy-1-(N6-lysino)-D-fructose + ATP ⇌ ADP + fructoselysine-3-phosphate + H+ in the cytosol. HMR_9466 (EC 2.7.1.-), encoded by FN3KRP or FN3K or FAM20B or FGGY. PMID 11016445.
- ADP + fructoseglycine-ketone-3-phosphate + H+ ⇌ ATP + fructoseglycine in the cytosol. HMR_9467 (EC 2.7.1.-), encoded by FN3KRP or FN3K or FAM20B or FGGY. PMID 11016445.
- H2O + neurotensin → neurotensin 1-10 + neurotensin 11-13 in the cytosol. HMR_9468 (EC 3.4.24.16), encoded by NLN. PMID 11284698, 9257187, 8869556.
- dynorphin A-(1-8) + H2O → dynorphin A-(1-5) + dynorphin A-(6-8) in the cytosol. HMR_9469 (EC 3.4.24.15), encoded by THOP1. PMID 11284698, 8373360.
- H+ + L-sorbose + NADH ⇌ L-iditol + NAD+ in the cytosol. HMR_9470 (EC 1.1.1.14), encoded by SORD or ENSVVUG00000021632. PMID 6870831.
- 2,3-cyclic-UMP + H2O → 3-UMP + H+ in the cytosol. HMR_9471 (EC 3.1.4.37), encoded by CNP. PMID 12225906.
- H2O + neuromedin N → leucine + neuromedin N(1-4) in the cytosol. HMR_9473 (EC 3.4.17.1, 3.4.17.5), encoded by CPA3 or CPA2 or CPA5 or ENSVVUG00000012510 or CPA6. PMID 1309362.
- hippurate + SAM → H+ + O-methylhippurate + SAH in the cytosol. HMR_9474 (EC 2.1.1.6), encoded by LRRC51 or COMT. PMID 4436409.
- 2 H2O + somatostatin → alanine + glycine + somatostatin fragment 3-14 in the cytosol. HMR_9475 (EC 3.4.21.35), encoded by LOC112931184. PMID 9355730.
- H2O + D-alanyl-D-alanine ⇌ 2 alanine in the cytosol. Hydrolysis of Alanylalanine, encoded by CNDP2 or CNDP1. PMID 6993048, 4919261, 20178671, 12473676.
- H2O + TRH → 5-oxoproline + histidyl-prolinamide in the cytosol. HMR_9476 (EC 3.4.19.6), encoded by TRHDE. PMID 10491199.
- H2O + N-acetyl-seryl-aspartyl-lysyl-proline → lysyl-proline + N-acetyl-seryl-aspartate in the cytosol. HMR_9477 (EC 3.4.15.1), encoded by LOC112920698. PMID 11244003.
- beta-casomorphin + H2O → beta-casomorphin (1-6) + isoleucine in the cytosol. HMR_9478 (EC 3.4.15.-), encoded by ACE2. PMID 10969042, 11815627.
- H2O + neocasomorphin → isoleucine + neocasomorphin (1-5) in the cytosol. HMR_9479 (EC 3.4.15.-), encoded by ACE2. PMID 10969042, 11815627.
- apelin-13 + H2O → apelin-(1-12) + phenylalanine in the cytosol. HMR_9480 (EC 3.4.15.-), encoded by ACE2. PMID 11815627, 10969042, 11384769.
- 2 H2O + kinetensin → kinetensin 1-7 + leucine + phenylalanine in the cytosol. HMR_9481 (EC 3.4.21.39), encoded by LOC112926566. PMID 1800960.
- H2O + kinetensin → kinetensin 1-8 + leucine in the cytosol. HMR_9482 (EC 3.4.17.1, 3.4.17.5), encoded by CPA3 or CPA2 or CPA5 or ENSVVUG00000012510 or CPA6. PMID 1800960.
- H2O + P1,P4-bis(5-guanosyl)-tetraphosphate → GMP + GTP + 2 H+ in the cytosol. HMR_9484 (EC 3.6.1.17), encoded by NUDT2.
- chitin + H2O → chitin(n-1) + N-acetylglucosamine in the cytosol. HMR_9485 (EC 3.2.1.14), encoded by MANSC1 or CHI3L1 or CHIA.
- glycoprotein-N-acetyl-D-glucosaminyl-phospho-D-mannose + H2O ⇌ glycoprotein-phospho-D-mannose + N-acetylglucosamine in the cytosol. HMR_9548 (EC 3.1.4.45), encoded by NAGPA.
- (ADP-D-ribosyl)n+1-acceptor + NAD+ ⇌ (ADP-D-ribosyl)n-acceptor + H+ + nicotinamide in the cytosol. HMR_9487 (EC 2.4.2.30), encoded by (TNKS and TNKS2) or PARP1 or PARP12 or ZC3HAV1 or PARP4 or PARP2 or PARP16 or PARP11 or ENSVVUG00000018232 or TIPARP or PARP9 or PARP15 or PARP14 or PARP8 or PARP3.
- H2O + ubiquitin C terminal thiolester → H+ + thiol + ubiquitin in the cytosol. HMR_9490 (EC 3.1.2.15), encoded by USP37 or USP14 or STAMBP or USP13 or ENSVVUG00000005753 or USP51 or USP31 or USP30 or USP38 or USP12 or USP34 or USP5 or USP9X or USP3 or USP16 or USP26 or USP45 or USP15 or USP42 or USP21 or USP28 or USP8 or USP7 or USP11 or OTUD5 or USP36 or USP27X or USP32 or USP44 or CYLD or PAN2 or USP2 or STAMBPL1 or USP35 or USP18 or USP25 or USP46 or USP47 or USP40 or USP1 or USP24 or USP49 or USP20 or USP43 or USP4 or USP19 or USP33 or USP48 or USP22 or USP10 or ENSVVUG00000030360.
- [protein]-L-lysine + ATP + ubiquitin → [protein]-N-ubiquityllysine + AMP + PPi in the cytosol. HMR_9491 (EC 6.3.2.19), encoded by (RNF20 and RNF40) or (SAE1 and UBA2) or ((RNF2 or ENSVVUG00000023846) and RING1) or UBE2E2 or NEDD4 or RNF146 or UBE2F or ENSVVUG00000001590 or WWP1 or MKRN1 or RNF130 or UBE2Q1 or ENSVVUG00000002314 or RNF185 or UBE3C or RNF25 or RNF144B or NHLRC1 or UBE2M or MYLIP or UBE2Z or HERC2 or ENSVVUG00000003678 or HACE1 or MIB1 or UBE2J2 or ITCH or MIB2 or NEURL1 or UBE3B or SHPRH or RBBP6 or RNF180 or UBA6 or MARCHF10 or ENSVVUG00000006038 or CNOT4 or SMURF2 or RNF216 or UBE2T or HECW1 or RAG1 or UBE2S or PJA1 or RNF115 or HECTD3 or MARCHF4 or CHFR or TRIM33 or HERC3 or UBE2D1 or CBLC or RNF144A or CCNB1IP1 or ZSWIM2 or UHRF1 or BARD1 or UBR1 or SMURF1 or UBE3A or TRAF7 or BIRC6 or RNF128 or UBE2D2 or MYCBP2 or ENSVVUG00000010140 or ENSVVUG00000010170 or ENSVVUG00000010177 or FANCL or UBE2J1 or SIAH2 or UBE2I or UBE2A or TRIM32 or LRSAM1 or TRIM63 or RNF133 or HLTF or NRF1 or UBE2H or HERC1 or STUB1 or COP1 or PJA2 or RNF19A or UBR5 or UBE2U or UBA3 or UBA1 or UBE2K or UBE2O or MKRN2 or BRAP or RNF19B or NEDD4L or SIAH1 or UBE2C or MGRN1 or UBR3 or UBE2E3 or RNF139 or SH3RF1 or UBE2L6 or ENSVVUG00000017281 or WWP2 or RNF152 or UBE2QL1 or MARCHF6 or UBR7 or MID1 or MARCHF7 or UBE2W or UBE2Q2 or HERC4 or UHRF2 or ENSVVUG00000020676 or SH3RF3 or CBLL1 or ENSVVUG00000020972 or RNF14 or UBE2R2 or SH3RF2 or TOPORS or MARCHF8 or UBE2B or MARCHF5 or ENSVVUG00000021523 or ENSVVUG00000021547 or HECTD2 or AMFR or CBLB or DZIP3 or RNF41 or MARCHF1 or CBL or CDC34 or RNF126 or UBE4B or UBE2G2 or RCHY1 or RFWD3 or ZNRF1 or UBE4A or RNF5 or MARCHF2 or RAD18 or TTC3 or TRIP12 or HECW2 or RNF8 or UBR2 or UBE2G1 or SYVN1 or RNF125 or RNF138 or RNF167 or UBE2E1 or HUWE1 or RNF149 or RNF103 or UBA7 or RNF123 or RNF31 or UBR4 or MUL1 or HECTD1 or MARCHF3 or TRIM11 or ENSVVUG00000030427.
- peptidylproline-(omega=0) ⇌ peptidylproline-(omega=180) in the cytosol. HMR_9492 (EC 5.2.1.8), encoded by (PPIE and PPWD1 and PPIL3 and PPIL1) or LOC112921478 or PPIH or PIN1 or PPIL6 or PPIL4 or NKTR or CWC27 or FKBP8 or FKBP7 or FKBP1B or ENSVVUG00000012813 or LOC112924272 or PPIB or PPIG or FKBP4 or FKBP10 or PPIC or LOC112932470 or ENSVVUG00000019671 or PPIL2 or PPID or FKBP9 or FKBP6 or FKBP14 or PPIF or FKBP5 or FKBP2 or ENSVVUG00000030012.
- CoA + H+ + histone-N6-acetyl-L-lysine ⇌ acetyl-CoA + histone-L-lysine in the cytosol. HMR_9495 (EC 2.3.1.48), encoded by (CREBBP and NCOA3) or KAT2B or KAT6A or OGA or ELP3 or KAT7 or EP300 or CLOCK or NCOA1 or HAT1 or KAT2A or KAT6B or KAT5 or KAT8 or GTF3C4.
- [protein]-L-glutamine + alkylamine → [protein]-N5-alkylglutamine + NH4+ in the cytosol. HMR_9496 (EC 2.3.2.13), encoded by F13B or F13A1 or TGM5 or TGM7 or TGM6 or TGM3 or ENSVVUG00000029177 or TGM2.
- H2O + S-palmitoylprotein → [protein]-L-cysteine + H+ + palmitate in the cytosol. HMR_9499 (EC 3.1.2.22), encoded by PPT1 or PPT2 or EGFL8.
- [protein]-L-cysteine + DNA containing 6-O-methylguanine ⇌ [protein]-S-methyl-L-cysteine + DNA containing guanine in the cytosol. HMR_9498 (EC 2.1.1.63), encoded by MGMT.
- [protein]-L-isoaspartate-methyl ester + H+ + SAH ⇌ [protein]-L-isoaspartate + SAM in the cytosol. HMR_9500 (EC 2.1.1.77), encoded by PCMT1.
- 2 ferrocytochrome C + H+ + NADP+ ⇌ 2 ferricytochrome C + NADPH in the cytosol. HMR_9501 (EC 1.6.2.4), encoded by POR.
- H2O + oxytocin → glycinamide + H+ + oxytocin 1-8 in the cytosol. HMR_9502 (EC 3.4.21.26), encoded by PREP.
- ATP + rhodopsin → ADP + phosphorhodopsin in the cytosol. HMR_9503 (EC 2.7.11.14), encoded by GRK1 or GRK7.
- 6-methylmercaptopurine + H+ + SAH ⇌ SAM + thiopurine in the cytosol. HMR_9504 (EC 2.1.1.67), encoded by TPMT.
- ADP + alpha tubulin + H+ + Pi ⇌ ATP + detyrosinated alpha-tubulin + tyrosine in the cytosol. HMR_9505 (EC 6.3.2.25), encoded by TTLL10 or BRPF1 or TTL.
- 3-phosphopolynucleotide + H2O → Pi + polynucleotide in the cytosol. HMR_9506 (EC 3.1.3.32), encoded by PNKP.
- 5-phosphopolynucleotide + H2O → Pi + polynucleotide in the cytosol. HMR_9507 (EC 3.1.3.33), encoded by RNGTT.
- (5)ppPur-mRNA + GTP ⇌ G(5)pppR-RNA + PPi in the cytosol. HMR_9508 (EC 2.7.7.50), encoded by RNGTT.
- G(5)pppR-RNA + SAM ⇌ m7G(5')pppR-RNA + SAH in the cytosol. HMR_9509 (EC 2.1.1.56), encoded by RNMT.
- H+ + m7G(5')pppRm-RNA (mRNA containing a 2'-O-methylpurine cap) + SAH ⇌ m7G(5')pppR-RNA + SAM in the cytosol. HMR_9510 (EC 2.1.1.57), encoded by CMTR1.
- H+ + m7G(5')pppm6Am (mRNA containing an N6,2'-O-dimethyladenosine cap) + SAH ⇌ m7G(5')pppAm + SAM in the cytosol. HMR_9511 (EC 2.1.1.62), encoded by METTL3.
- CoA + N-tetradecanoylglycylpeptide ⇌ glycylpeptide + myristoyl-CoA in the cytosol. HMR_9512 (EC 2.3.1.97), encoded by NMT2 or NMT1.
- H2O + NG,NG-dimethyl-L-arginine → citrulline + dimethylamine in the cytosol. HMR_9513 (EC 3.5.3.18), encoded by DDAH2 or DDAH1.
- NADPH + O2 + trimethylamine → H2O + NADP+ + trimethylamine-N-oxide in the cytosol. HMR_9514 (EC 1.14.13.8), encoded by FMO5 or FMO4 or FMO1 or FMO2 or FMO3.
- H2O + N-acetyl-O-acetylneuraminate → acetate + N-acetylneuraminate in the cytosol. HMR_9515 (EC 3.1.1.53), encoded by SIAE.
- guanine + tRNA-queuine ⇌ queuine + tRNA-guanine in the cytosol. HMR_9518 (EC 2.4.2.29), encoded by QTRT1 or QTRT2.
- H+ + SAH + tRNA containing N2-methylguanine ⇌ SAM + tRNA-guanine in the cytosol. HMR_9519 (EC 2.1.1.214, 2.1.1.215, 2.1.1.216), encoded by TRMT11 or TRMT1L or TRMT1.
- SAH + tRNA containing N7-methylguanine ⇌ SAM + tRNA-guanine in the cytosol. HMR_9520 (EC 2.1.1.33), encoded by METTL1.
- H+ + SAH + tRNA containing 5-methylaminomethyl-2-thiouridylate ⇌ SAM + tRNA containing 5-aminomethyl-2-thiouridine in the cytosol. HMR_9521 (EC 2.8.1.-), encoded by TRMU.
- H2O + N-substituted aminoacyl tRNA → N-substituted amino acid + tRNA in the cytosol. HMR_9522 (EC 3.1.1.29), encoded by MRPL58 or PTRH1 or PTRH2.
- PPi + tRNA containing 6-isopentenyladenosine ⇌ dimethylallyl-PP + tRNA in the cytosol. HMR_9523 (EC 2.5.1.75), encoded by ENSVVUG00000005200 or ENSVVUG00000005208.
- tRNA-pseudouridine ⇌ tRNA-uridine in the cytosol. HMR_9524 (EC 5.4.99.12), encoded by PUS1.
- arsenite + SAM ⇌ H+ + methylarsonate + SAH in the cytosol. HMR_9525 (EC 2.1.1.137), encoded by AS3MT.
- [beta-adrenergic-receptor] + ATP + H+ → ADP + phospho-[beta adrenergic receptor] in the cytosol. HMR_9528 (EC 2.7.11.15), encoded by GRK2 or GRK3.
- H2O + N-acetylmuramoyl-ala → alanine + N-acetylmuramate in the cytosol. HMR_9529 (EC 3.5.1.28), encoded by PGLYRP1 or PGLYRP2.
- H2O + N4-(acetyl-beta-D-glucosaminyl)asparagine → aspartate + H+ + N-acetyl-beta-D-glucosaminylamine in the cytosol. HMR_9530 (EC 3.5.1.26), encoded by AGA.
- 4-N-(n-acetyl-D-glucosaminyl)-protein + H2O → N-acetyl-beta-D-glucosaminylamine + peptide-L-aspartate in the cytosol. HMR_9531 (EC 3.5.1.52), encoded by NGLY1.
- AKG + O2 + peptide-L-aspartate → CO2 + peptide-3-hydroxy-L-aspartate + succinate in the cytosol. HMR_9532 (EC 1.14.11.16), encoded by ASPH or HIF1AN.
- 3-methyl-2-oxobutanoate-dehydrogenase-phosphate + ADP ⇌ 3-methyl-2-oxobutanoate-dehydrogenase + ATP + H+ in the cytosol. HMR_9535 (EC 2.7.11.4), encoded by BCKDK.
- H2O + sn-glycero-3-phospho-1-inositol → glycerol + H+ + inositol-1-phosphate in the cytosol. HMR_9536 (EC 3.1.4.43), encoded by GDPD2 or ANXA3.
- H2O + sn-glycero-3-phospho-1-inositol → H+ + inositol + sn-glycerol-3-phosphate in the cytosol. HMR_9537 (EC 3.1.4.44), encoded by GDE1.
- H+ + NADH + vitamin K ⇌ NAD+ + reduced vitamin K in the cytosol. HMR_9538 (EC 1.6.5.2, 1.10.99.2), encoded by ENSVVUG00000017262 or NQO2.
- H+ + L-arginyl-protein + tRNA(arg) ⇌ [protein] + L-arginyl-tRNA(arg) in the cytosol. HMR_9541 (EC 2.3.2.8), encoded by ATE1.
- [protein] + ATP → ADP + phosphoprotein in the cytosol. HMR_9577 (EC 2.7.11.1, 2.7.11.8, 2.7.11.9, 2.7.11.10, 2.7.11.11, 2.7.11.12, 2.7.11.13, 2.7.11.17, 2.7.11.21, 2.7.11.22, 2.7.11.24, 2.7.11.25, 2.7.11.30, 2.7.12.1, 2.7.12.2), encoded by (TGFBR2 and TGFBR1) or (IKBKB and CHUK) or (TRPM6 and TRPM7) or (CSNK2A1 and CSNK2A2) or (CDK19 and CDK8) or (BRAF and RAF1) or MAPK6 or SGK1 or CDC42BPB or MARK3 or MAP3K5 or CILK1 or STK31 or MAPKAPK2 or PRKCI or CDC42BPA or CLK4 or ROCK2 or TNIK or CDK12 or STK32C or PSKH2 or MAP3K4 or ENSVVUG00000001919 or RIPK2 or MAP3K8 or BRSK2 or PRKAA1 or HIPK2 or CSNK1G2 or WNK3 or STK36 or LIMK2 or DYRK3 or STK10 or AURKC or MKNK2 or PIK3R4 or ENSVVUG00000002548 or PRKG1 or NEK11 or PRKD2 or HUNK or DMPK or AKT1 or PBK or RIOK3 or CLK2 or CDK10 or MAP3K9 or MAK or ULK1 or ROCK1 or MARK4 or KALRN or DAPK3 or LOC112926165 or TRIO or SLK or PRKCZ or RIOK1 or LATS1 or NEK9 or CSNK1D or ULK4 or PRKCE or TLK2 or PRKCB or ERN2 or WNK2 or CDK13 or LOC112912337 or MAP3K3 or AKT2 or ENSVVUG00000005902 or PLK1 or CAMK1D or ACVR2B or MAST4 or DYRK1B or OXSR1 or ERN1 or PAK4 or PRKCQ or PRKCA or CDK7 or STK24 or MKNK1 or MAP4K1 or BRSK1 or MAST2 or PRKAB2 or MAP3K21 or CAMK2A or BMPR1B or TESK2 or ENSVVUG00000007492 or TSSK6 or LATS2 or PRKAR1A or HIPK1 or PRKX or PLK3 or CAMK2D or RPS6KC1 or MAP2K2 or CSNK2A1 or FASTK or PRKCG or CDK5 or PAK2 or CDK1 or CAMK2B or PKMYT1 or MASTL or PDPK1 or CAMK1G or MAST3 or MAP2K6 or NEK2 or NEK6 or STK17A or ENSVVUG00000009862 or UHMK1 or MYO3A or VRK2 or DYRK2 or RPS6KB2 or MAP3K2 or MARK1 or PAK3 or ACVR2A or STK3 or RPS6KA6 or PLK4 or IRAK3 or CASK or RPS6KA1 or MAP3K13 or CAMK4 or PSKH1 or ENSVVUG00000012920 or GAK or RPS6KA3 or MAPKAPK5 or MAP3K15 or TAOK3 or CDK9 or MAPK10 or CIT or IKBKE or MAP4K4 or DAPK2 or CDK18 or NUAK2 or CSNK1G1 or DSTYK or CDK14 or STK26 or MAP3K7 or CDKL5 or ATM or MAPK4 or CSNK1A1 or CDK16 or SRPK2 or LRRK1 or MAP2K1 or MAP2K5 or PRKDC or LOC112919187 or HIPK3 or STK32B or ENSVVUG00000014925 or TBK1 or EIF2AK1 or CDK6 or TSSK3 or TLK1 or SIK2 or MYO3B or NLK or PAK5 or LRRK2 or RIPK4 or CAMKK2 or TP53RK or STK39 or CDK4 or IRAK4 or NEK1 or NEK8 or AURKA or ARAF or DYRK4 or PIM2 or ENSVVUG00000017799 or MOS or RPS6KB1 or RPS6KA5 or BMPR2 or CDK15 or MAP3K14 or LMTK1 or CLK3 or SGK3 or MAP4K3 or ULK3 or CDKL4 or PRKD3 or STK4 or EIF2AK2 or CDK17 or PRP4K or CLK1 or RIPK1 or MYLK4 or TTK or SGK2 or BCR or SMG1 or MELK or RIOK2 or CHEK1 or WNK1 or VRK3 or MAPK1 or ACVR1 or ACVR1C or CDC7 or MAPK8 or TAOK1 or STK32A or CDKL3 or MAP3K1 or PLK2 or RPS6KA2 or PRKAR2B or CDK2 or SNRK or CDK20 or DAPK1 or MAPK15 or ENSVVUG00000022775 or STK25 or PASK or ENSVVUG00000022828 or NUAK1 or CAMK2G or WHR1 or IRAK2 or PAK1 or CSNK2A2 or PRKCSH or CAMK1 or TSSK1B or TSSK2 or PRKCD or WNK4 or ATR or MAST1 or SBK1 or ILK or CDKL2 or NEK4 or TESK1 or PRKG2 or BMP2K or LIMK1 or PIM3 or DCLK2 or SIK3 or CERT1 or DYRK1A or MAPK12 or MAPK11 or PKN3 or STK35 or ENSVVUG00000025742 or WEE1 or STK16 or CHEK2 or BMPR1A or MAPK3 or TAOK2 or CAMKK1 or STK17B or SRPK1 or MAPK14 or MAPK13 or STK38 or EIF2AK4 or PIM1 or PAK6 or AKT3 or DCLK1 or PRKAA2 or PRKACA or GTF2F1 or PKN1 or MAPK9 or MAP2K7 or MAP3K11 or BUB1 or MINK1 or CDC42BPG or MAP4K2 or ACVRL1 or ACVR1B or AAK1 or STK33 or WEE2 or AURKB or AMHR2 or MAP3K12 or VRK1 or MAPKAPK3 or EIF2AK3 or MOK or PRKAR1B or TSSK4 or RIPK3 or PRKD1 or PRKAR2A or PINK1 or IRAK1 or NEK7 or PNCK or RPS6KA4 or MARK2 or MAP4K5 or CDKL1 or MAP2K4 or ULK2 or MAPK7 or PRKACB or CSNK1G3 or PKN2 or MAP2K3 or STK38L.
- H2O + phosphoprotein → [protein] + H+ + Pi in the cytosol. HMR_9578 (EC 3.1.3.16), encoded by (PPP3CA and PPP3R1) or (PPP2R1A and PPP2CA) or (PPP2R2A and PPP2R1A and PPP2CB) or PPP2R2C or PPP1R1B or ENSVVUG00000001780 or DUSP8 or DUSP1 or DUSP18 or PPP5C or PPP1CB or UBLCP1 or DUSP16 or DUSP11 or EPM2A or PPM1B or PPP3CC or CTDSP1 or PPP2R3A or CTDSPL or PGAM5 or DUSP5 or SSH1 or PPM1K or PPP1R2 or DUSP12 or PPP6C or DUSP10 or PPP1CA or SSH3 or PPP1R3A or DUSP6 or PPM1E or PPEF1 or CTDSP2 or PPP2R1B or DUSP23 or DUSP19 or PHLPP1 or PPM1D or DUSP22 or CTDP1 or DUSP4 or DUSP14 or DUSP26 or PPM1F or RPAP2 or SSH2 or PPP2R2B or PPP1R3C or PPP3CB or ILKAP or PTPMT1 or DUSP29 or DUSP13B or PPP1R1A or STYXL1 or PPEF2 or PPP4C or STYXL2 or PPM1M or DUSP7 or DUSP2 or PPM1A or CDKN3 or DUSP9.
- L-glutaminyl-peptide → 5-oxoprolyl-peptide + NH3 in the cytosol. HMR_9543 (EC 2.3.2.5), encoded by QPCT.
- H2O + oxidized thioredoxin + peptide-L-methionine ⇌ peptide-L-methionine-(S)-S-oxide + thioredoxin in the cytosol. HMR_9544 (EC 1.8.4.11), encoded by MSRA.
- H2O + O2 + peptidyl-L-lysyl-peptide → H2O2 + NH4+ + peptidyl-allysyl-peptide in the cytosol. HMR_9545 (EC 1.4.3.13), encoded by LOXL2 or LOX.
- AMP + PPi + RNA-terminal-2,3-cyclic-phosphate ⇌ ATP + RNA-3-terminal-phosphate in the cytosol. HMR_9546 (EC 6.5.1.4), encoded by RCL1 or RTCA.
- lysosomal-enzyme-D-mannose + UDP-N-acetylglucosamine ⇌ lysosomal-enzyme-N-acetyl-D-glucosaminyl-phospho-D-mannose + UMP in the cytosol. HMR_9547 (EC 2.7.8.17), encoded by GNPTAB.
- H+ + peptide-2-[3-carboxy-3-(methylammonio)propyl]-L-histidine + SAH ⇌ peptide-2-(3-carboxy-3-aminopropyl)-L-histidine + SAM in the cytosol. HMR_9549 (EC 2.1.1.98), encoded by DPH5.
- 2 [methionine synthase]-cob(II)alamin + NADPH + 2 SAM ⇌ 2 [methionine synthase]-methylcob(I)alamin + H+ + NADP+ + 2 SAH in the cytosol. HMR_9550 (EC 1.16.1.8), encoded by MTRR.
- diphospho-myo-inositol-polyphosphate + H2O → H+ + myo-inositol-polyphosphate + Pi in the cytosol. HMR_9552 (EC 3.6.1.52), encoded by NUDT11 or NUDT4 or NUDT3.
- AKG + O2 + procollagen-L-lysine → CO2 + procollagen-5-hydroxy-L-lysine + succinate in the cytosol. HMR_9553 (EC 1.14.11.4), encoded by PLOD2 or PLOD3 or PLOD1.
- GTP + L-hydroxylysine ⇌ GDP + 5-Phosphonooxy-L-lysine in the cytosol. GTP:5-Hydroxy-L-Lysine O-Phosphotransferase (EC 2.7.1.81), encoded by HYKK.
- H2O + 5-Phosphonooxy-L-lysine → 2-aminoadipate 6-semialdehyde + H+ + NH3 + Pi in the cytosol. 5-Phosphonooxy-L-Lysine Phospho-Lyase (EC 4.2.3.134), encoded by PHYKPL.
- 3-(acyloxy)acyl group of bacterial toxin + 2 H2O → 3-hydroxyacyl group of bacterial toxin + 2 H+ + 2 fatty acid pool in the cytosol. HMR_9554 (EC 3.1.1.77), encoded by AOAH.
- cis-beta-D-glucosyl-2-hydroxycinnamate + H2O → cis-2-hydroxycinnamate + glucose + H+ in the cytosol. HMR_9555 (EC 3.2.1.21), encoded by LOC112918935.
- H2O + lactose-6-phosphate → lactose + Pi in the extracellular. HMR_9556 (EC 3.2.1.23), encoded by LCT and GLB1 and TMPPE and GLB1L. PMID 3109378.
- H+ + N-acetyl-L-glutamate-5-phosphate + NADPH → N-acetyl-L-glutamate 5-semialdehyde + NADP+ + Pi in the mitochondria. HMR_9557 (EC 1.2.1.41), encoded by ALDH18A1.
- 2-phosphoglycolate + H2O → glycolate + Pi in the cytosol. HMR_9558 (EC 3.1.3.18), encoded by PGP.
- CTP + H+ + N-trimethyl-2-aminoethylphosphonate → CMP-N-trimethyl-2-aminoethylphosphonate + PPi in the cytosol. HMR_9559 (EC 2.7.7.15), encoded by PCYT1A or PCYT1B.
- 2-aminoethylphosphonate + CTP + H+ → CMP-2-aminoethylphosphonate + PPi in the cytosol. HMR_9560 (EC 2.7.7.14), encoded by PCYT2.
- H2O + retinyl palmitate → H+ + palmitate + retinol in the extracellular. HMR 9561, encoded by CLPS. PMID 10769148, 8017323.
- N-methylputrescine + O2 → 1-methylpyrrolinium + H+ + H2O2 + NH3 in the cytosol. HMR_9562 (EC 1.4.3.6, 1.4.3.21, 1.4.3.22), encoded by AOC1 or AOC2 or LOC112910792 or ENSVVUG00000023935.
- H2O + NAD+ + perillyl aldehyde → 2 H+ + NADH + perillic acid in the cytosol. HMR_9563 (EC 1.2.1.3), encoded by ENSVVUG00000003042 or ALDH9A1 or ALDH2 or ENSVVUG00000015888 or ALDH1B1 or ENSVVUG00000030039 or ENSVVUG00000030040 or ALDH7A1.
- H2O + NAD+ + perillyl aldehyde → 2 H+ + NADH + perillic acid in the mitochondria. HMR_9564 (EC 1.2.1.4, 1.2.1.5), encoded by ENSVVUG00000003042 or ALDH2 or ALDH1B1 or ALDH7A1.
- H2O + trans-2-methyl-5-isopropylhexa-2,5-dienoyl-CoA → 3-hydroxy-2,6-dimethyl-5-methylene-heptanoyl-CoA in the mitochondria. HMR_9565 (EC 4.2.1.18), encoded by AUH.
- H2O + trans-2-methyl-5-isopropylhexa-2,5-dienoyl-CoA → 3-hydroxy-2,6-dimethyl-5-methylene-heptanoyl-CoA in the peroxisome. HMR_9566 (EC 5.3.3.-, 5.3.3.8), encoded by ECH1 or EHHADH.
- cis-2-methyl-5-isopropylhexa-2,5-dienoyl-CoA + H2O → 3-hydroxy-2,6-dimethyl-5-methylene-heptanoyl-CoA in the mitochondria. HMR_9567 (EC 4.2.1.18), encoded by AUH.
- cis-2-methyl-5-isopropylhexa-2,5-dienoyl-CoA + H2O → 3-hydroxy-2,6-dimethyl-5-methylene-heptanoyl-CoA in the peroxisome. HMR_9568, encoded by ECH1 or EHHADH.
- H2O + P1,P4-bis(5-adenosyl)-tetraphosphate → AMP + ATP + 2 H+ in the cytosol. HMR_9570 (EC 3.6.1.17), encoded by NUDT2.
- gamma-glutamyl-beta-cyanoalanine + H2O → glutamate + H+ + L-3-cyanoalanine in the extracellular. HMR_9571 (EC 2.3.2.2), encoded by GGT7 or GGT1 or GGT5 or GGT6. PMID 1968061.
- glutamate + 2 H+ + L-3-cyanoalanine → CO2 + gamma-glutamyl-3-aminopropiononitrile + H2O in the extracellular. HMR_9572 (EC 2.3.2.2), encoded by GGT7 or GGT1 or GGT5 or GGT6. PMID 1968061.
- 4-hydroxy-all-trans-retinyl-acetate + UDP-glucuronate → H+ + rac-4-hydroxy-4-O-(beta-D-glucuronide)-all-trans-retinyl-acetate + UDP in the cytosol. HMR_9573 (EC 2.4.1.17), encoded by LOC112923689 or LOC112923691 or LOC112933538 or ENSVVUG00000010851 or ENSVVUG00000010856 or LOC112933529 or LOC112925484 or ENSVVUG00000025415. PMID 10702251.
- 4-hydroxy-all-trans-retinyl-acetate + UDP-glucuronate → H+ + rac-4-hydroxy-4-O-(beta-D-glucuronide)-all-trans-retinyl-acetate + UDP in the endoplasmic reticulum. HMR_9574 (EC 2.4.1.17), encoded by LOC112923689 or LOC112923691 or LOC112933538 or ENSVVUG00000010851 or ENSVVUG00000010856 or LOC112933529 or LOC112925484 or ENSVVUG00000025415. PMID 10702251.
- 5-methyltetrahydropteroyltri-L-glutamate + selenohomocysteine → selenomethionine + tetrahydropteroyltri-L-glutamate in the cytosol. HMR_9575 (EC 2.1.1.13), encoded by MTR.
- ATP + protamine → ADP + O-phosphoprotamine in the cytosol. HMR_9579 (EC 2.7.11.1), encoded by (BRAF and RAF1) or (TRPM6 and TRPM7) or (CSNK2A1 and CSNK2A2) or ((STK3 or LOC112919187) and STK4) or SGK1 or CDC42BPB or MARK3 or STK31 or MAPKAPK2 or CDC42BPA or ROCK2 or TNIK or STK32C or PSKH2 or RIPK2 or BRSK2 or HIPK2 or CSNK1G2 or WNK3 or STK36 or LIMK2 or STK10 or AURKC or MKNK2 or PIK3R4 or NEK11 or HUNK or DMPK or AKT1 or RIOK3 or ULK1 or ROCK1 or MARK4 or KALRN or DAPK3 or TRIO or SLK or RIOK1 or LATS1 or NEK9 or CSNK1D or ULK4 or TLK2 or ERN2 or WNK2 or AKT2 or MAST4 or OXSR1 or ERN1 or PAK4 or STK24 or MKNK1 or MAP4K1 or BRSK1 or MAST2 or MAP3K21 or TSSK6 or LATS2 or PRKAR1A or HIPK1 or RPS6KC1 or PAK2 or PKMYT1 or MASTL or PDPK1 or MAST3 or NEK2 or NEK6 or STK17A or ENSVVUG00000009862 or UHMK1 or MYO3A or VRK2 or RPS6KB2 or MARK1 or PAK3 or RPS6KA6 or IRAK3 or CASK or RPS6KA1 or PSKH1 or GAK or RPS6KA3 or MAPKAPK5 or TAOK3 or CIT or MAP4K4 or DAPK2 or NUAK2 or CSNK1G1 or DSTYK or STK26 or ATM or CSNK1A1 or SRPK2 or LRRK1 or PRKDC or HIPK3 or STK32B or EIF2AK1 or TSSK3 or TLK1 or SIK2 or MYO3B or PAK5 or LRRK2 or RIPK4 or TP53RK or STK39 or IRAK4 or NEK1 or NEK8 or AURKA or ARAF or PIM2 or MOS or RPS6KB1 or RPS6KA5 or LMTK1 or SGK3 or MAP4K3 or ULK3 or EIF2AK2 or ENSVVUG00000019017 or PRP4K or RIPK1 or MYLK4 or SGK2 or BCR or SMG1 or MELK or RIOK2 or CHEK1 or WNK1 or VRK3 or CDC7 or TAOK1 or STK32A or RPS6KA2 or PRKAR2B or SNRK or DAPK1 or ENSVVUG00000022775 or PASK or NUAK1 or WHR1 or IRAK2 or PAK1 or PRKCSH or TSSK1B or TSSK2 or WNK4 or ATR or MAST1 or SBK1 or ILK or NEK4 or BMP2K or LIMK1 or PIM3 or DCLK2 or SIK3 or STK35 or ENSVVUG00000025742 or WEE1 or STK16 or CHEK2 or TAOK2 or STK17B or SRPK1 or STK38 or EIF2AK4 or PIM1 or PAK6 or AKT3 or DCLK1 or GTF2F1 or BUB1 or MINK1 or CDC42BPG or MAP4K2 or AAK1 or STK33 or WEE2 or AURKB or VRK1 or MAPKAPK3 or EIF2AK3 or PRKAR1B or TSSK4 or RIPK3 or PRKAR2A or PINK1 or IRAK1 or NEK7 or RPS6KA4 or MARK2 or MAP4K5 or ULK2 or CSNK1G3 or STK38L.
- ATP + 2 D-alanine → ADP + H+ + Pi + D-alanyl-D-alanine in the cytosol. Formation of Alanylalanine (EC 6.3.2.4), no gene assigned.
- 2 GSH + insulin-(SS) → GSSG + Insulin-(SH)2 in the cytosol. HMR_9806 (EC 5.3.4.1), encoded by PDIA5 or PDIA6 or PDIA3 or PDIA2 or PDIA4 or TMX3 or P4HB.
- 2 [phosphorylase B] + 4 ATP → [phosphorylase A] + 4 ADP in the cytosol. HMR_9488 (EC 2.7.11.19), encoded by (PHKB and PHKG1 and PHKA1) or CALM3 or ENSVVUG00000004624 or CALM1 or PHKG2.
- [phosphorylase A] + 4 H2O → 2 [phosphorylase B] + 4 H+ + 4 Pi in the cytosol. HMR_9489 (EC 3.1.3.17), no gene assigned.
- [myosin light chain] + ATP → [myosin light chain]-phosphate + ADP in the cytosol. HMR_9493 (EC 2.7.11.18), encoded by MYLK or MYLK2 or MYLK4 or ENSVVUG00000025718.
- [myosin light chain]-phosphate + H2O → [myosin light chain] + H+ + Pi in the cytosol. HMR_9494 (EC 3.1.3.53), no gene assigned.
- [pyruvate dehydrogenase (acetyl transferring)]-phosphate + H2O → [pyruvate dehydrogenase (acetyl transferring)] + Pi in the cytosol. HMR_9516 (EC 3.1.3.43), encoded by PDP1 or PDP2.
- [pyruvate dehydrogenase (acetyl transferring)] + ATP → [pyruvate dehydrogenase (acetyl transferring)]-phosphate + ADP + H+ in the cytosol. HMR_9517 (EC 2.7.11.2), encoded by PDK2 or PDK3 or PDK1 or PDK4.
- H2O + oxidized dithiothreitol + vitamin K → dithiothreitol + vitamin K epoxide in the cytosol. HMR_9539 (EC 1.1.4.1), encoded by VKORC1.
- dithiothreitol + selenocysteine → alanine + H+ + oxidized dithiothreitol + selenide in the cytosol. HMR_9540 (EC 4.4.1.16), encoded by SCLY.